Pathway: Glycolysis / Gluconeogenesis - Enterococcus mundtii
KEGG pathway emu00010
Organism: Enterococcus mundtii (Prokaryotes > Bacteria > Bacilli > Enterococcus)
The steps and any description are KEGG's general ones. This genome's genes are matched to them by orthology.
Class: Metabolism > Carbohydrate metabolism

Glycolysis is the process of converting glucose into pyruvate and generating small amounts of ATP (energy) and NADH (reducing power). It is a central pathway that produces important precursor metabolites: six-carbon compounds of glucose-6P and fructose-6P and three-carbon compounds of glycerone-P, glyceraldehyde-3P, glycerate-3P, phosphoenolpyruvate, and pyruvate. Acetyl-CoA, another important precursor metabolite, is produced by oxidative decarboxylation of pyruvate. When the enzyme genes of this pathway are examined in completely sequenced genomes, the reaction steps of three-carbon compounds from glycerone-P to pyruvate form a conserved core module, which is found in almost all organisms and which sometimes contains operon structures in bacterial genomes. Gluconeogenesis is a synthesis pathway of glucose from noncarbohydrate precursors. It is essentially a reversal of glycolysis with minor variations of alternative paths.

Glycolysis (Embden-Meyerhof pathway), glucose => pyruvate (module M00001, complete in this genome):
1) alpha-D-Glucose => alpha-D-Glucose 6-phosphate. ATP + alpha-D-Glucose <=> ADP + alpha-D-Glucose 6-phosphate (R01786, EC 2.7.1.2). Catalysed by glucokinase: glcK (EMQU_1727).
2) alpha-D-Glucose 6-phosphate <=> D-Fructose 6-phosphate (R13199, EC 5.3.1.9). Catalysed by glucose-6-phosphate isomerase: pgi (EMQU_1768).
3) D-Fructose 6-phosphate => D-Fructose 1,6-bisphosphate. ATP + D-Fructose 6-phosphate <=> ADP + D-Fructose 1,6-bisphosphate (R00756, EC 2.7.1.11). Catalysed by 6-phosphofructokinase 1: pfkA (EMQU_1003), pfk (EMQU_1665).
4) D-Fructose 1,6-bisphosphate <=> Glycerone phosphate + D-Glyceraldehyde 3-phosphate (R01068, EC 4.1.2.13). Catalysed by fructose-bisphosphate aldolase, class II: fba (EMQU_0715), fba (EMQU_0289).
5) Glycerone phosphate <=> D-Glyceraldehyde 3-phosphate. D-Glyceraldehyde 3-phosphate <=> Glycerone phosphate (R01015, EC 5.3.1.1). Catalysed by triosephosphate isomerase (TIM): tpiA (EMQU_2014).
6) D-Glyceraldehyde 3-phosphate <=> 3-Phospho-D-glyceroyl phosphate. D-Glyceraldehyde 3-phosphate + Orthophosphate + NAD+ <=> 3-Phospho-D-glyceroyl phosphate + NADH + H+ (R01061, EC 1.2.1.12). Catalysed by glyceraldehyde 3-phosphate dehydrogenase (phosphorylating): gap (EMQU_2016).
7) 3-Phospho-D-glyceroyl phosphate <=> 3-Phospho-D-glycerate. ATP + 3-Phospho-D-glycerate <=> ADP + 3-Phospho-D-glyceroyl phosphate (R01512, EC 2.7.2.3). Catalysed by phosphoglycerate kinase: pgk (EMQU_2015).
8) 3-Phospho-D-glycerate <=> 2-Phospho-D-glycerate. 2-Phospho-D-glycerate <=> 3-Phospho-D-glycerate (R01518, EC 5.4.2.11). Catalysed by 2,3-bisphosphoglycerate-dependent phosphoglycerate mutase: gpmA (EMQU_0077).
9) 2-Phospho-D-glycerate <=> Phosphoenolpyruvate. 2-Phospho-D-glycerate <=> Phosphoenolpyruvate + H2O (R00658, EC 4.2.1.11). Catalysed by enolase 1/2/3: EMQU_2013.
10) Phosphoenolpyruvate => Pyruvate. ATP + Pyruvate <=> ADP + Phosphoenolpyruvate (R00200, EC 2.7.1.40). Catalysed by pyruvate kinase: pyk (EMQU_1004).

Pyruvate oxidation, pyruvate => acetyl-CoA (module M00307, complete in this genome):
1) Pyruvate + Thiamin diphosphate => 2-(alpha-Hydroxyethyl)thiamine diphosphate. Pyruvate + Thiamin diphosphate <=> 2-(alpha-Hydroxyethyl)thiamine diphosphate + CO2 (R00014, EC 1.2.4.1). Catalysed by pyruvate dehydrogenase E1 component subunit alpha: EMQU_1179; pyruvate dehydrogenase E1 component subunit beta: pdhB (EMQU_1180).
2) 2-(alpha-Hydroxyethyl)thiamine diphosphate + Enzyme N6-(lipoyl)lysine <=> [Dihydrolipoyllysine-residue acetyltransferase] S-acetyldihydrolipoyllysine + Thiamin diphosphate (R03270, EC 1.2.4.1). Catalysed by pyruvate dehydrogenase E1 component subunit alpha: EMQU_1179; pyruvate dehydrogenase E1 component subunit beta: pdhB.
3) [Dihydrolipoyllysine-residue acetyltransferase] S-acetyldihydrolipoyllysine <=> Acetyl-CoA + Enzyme N6-(dihydrolipoyl)lysine. Acetyl-CoA + Enzyme N6-(dihydrolipoyl)lysine <=> CoA + [Dihydrolipoyllysine-residue acetyltransferase] S-acetyldihydrolipoyllysine (R02569, EC 2.3.1.12). Catalysed by pyruvate dehydrogenase E2 component (dihydrolipoyllysine-residue acetyltransferase): EMQU_1181.
Alternative to steps 1-3: Pyruvate => Acetyl-CoA. Pyruvate + CoA + NAD+ <=> Acetyl-CoA + CO2 + NADH + H+ (R00209, EC 1.2.1.104). Catalysed by pyruvate dehydrogenase E1 component subunit alpha: EMQU_1179; pyruvate dehydrogenase E1 component subunit beta: pdhB; dihydrolipoyl dehydrogenase: EMQU_1182; pyruvate dehydrogenase E2 component (dihydrolipoyllysine-residue acetyltransferase): EMQU_1181. Alternatively: 2 Reduced ferredoxin + Acetyl-CoA + CO2 + 2 H+ <=> 2 Oxidized ferredoxin + Pyruvate + CoA (R01196, EC 1.2.7.1). Catalysed by pyruvate-ferredoxin/flavodoxin oxidoreductase: nifJ (EMQU_1629). Alternatively: Pyruvate + CoA + Oxidized flavodoxin <=> Acetyl-CoA + CO2 + Reduced flavodoxin (R10866, EC 1.2.8.1). Catalysed by pyruvate-ferredoxin/flavodoxin oxidoreductase: nifJ.
4) Enzyme N6-(dihydrolipoyl)lysine <=> Enzyme N6-(lipoyl)lysine. Enzyme N6-(dihydrolipoyl)lysine + NAD+ <=> Enzyme N6-(lipoyl)lysine + NADH + H+ (R07618, EC 1.8.1.4). Catalysed by dihydrolipoyl dehydrogenase: EMQU_1182.

Further reactions:
D-Fructose 1,6-bisphosphate => D-Fructose 6-phosphate. D-Fructose 1,6-bisphosphate + H2O <=> D-Fructose 6-phosphate + Orthophosphate (R00762, EC 3.1.3.11). Catalysed by fructose-1,6-bisphosphatase III: fbp (EMQU_2039).
alpha-D-Glucose <=> beta-D-Glucose (R01602, EC 5.1.3.3). Catalysed by aldose 1-epimerase: EMQU_0387, EMQU_0513.
beta-D-Glucose => beta-D-Glucose 6-phosphate. ATP + beta-D-Glucose <=> ADP + beta-D-Glucose 6-phosphate (R01600, EC 2.7.1.2). Catalysed by glucokinase: glcK.
alpha-D-Glucose 6-phosphate <=> beta-D-Glucose 6-phosphate (R02739, EC 5.3.1.9). Catalysed by glucose-6-phosphate isomerase: pgi.
alpha-D-Glucose 6-phosphate <=> beta-D-Fructose 6-phosphate (R02740, EC 5.3.1.9). Catalysed by glucose-6-phosphate isomerase: pgi.
Acetaldehyde <=> Acetate. Acetaldehyde + NAD+ + H2O <=> Acetate + NADH + H+ (R00710, EC 1.2.1.3). Catalysed by aldehyde dehydrogenase (NAD+): EMQU_0481.
(S)-Lactate <=> Pyruvate. (S)-Lactate + NAD+ <=> Pyruvate + NADH + H+ (R00703, EC 1.1.1.27). Catalysed by L-lactate dehydrogenase: ldh (EMQU_2714), EMQU_1380.
Ethanol <=> Acetaldehyde. Ethanol + NAD+ <=> Acetaldehyde + NADH + H+ (R00754, EC 1.1.1.1). Catalysed by S-(hydroxymethyl)glutathione dehydrogenase / alcohol dehydrogenase: fdh (EMQU_0315), EMQU_0525; acetaldehyde dehydrogenase / alcohol dehydrogenase: EMQU_0224.
D-Glucose 1-phosphate <=> alpha-D-Glucose 6-phosphate (R00959, EC 5.4.2.2). Catalysed by phosphoglucomutase: pgm2 (EMQU_1925).
D-Glucose => alpha-D-Glucose 6-phosphate. Protein N(pi)-phospho-L-histidine + D-Glucose <=> Protein histidine + alpha-D-Glucose 6-phosphate (R02738, EC 2.7.1.199). Catalysed by maltose/glucose PTS system EIICB component: malX (EMQU_2340).
Salicin 6-phosphate => beta-D-Glucose 6-phosphate. Salicin 6-phosphate + H2O <=> Salicyl alcohol + beta-D-Glucose 6-phosphate (R05134, EC 3.2.1.86). Catalysed by 6-phospho-beta-glucosidase: licH (EMQU_1928); 6-phospho-beta-glucosidase: celA (EMQU_0024), bglB (EMQU_1037), ascB (EMQU_1927), EMQU_2172, bglH (EMQU_0474), EMQU_0608, bglH3 (EMQU_0299), EMQU_2185, celA (EMQU_0258).
Arbutin 6-phosphate => beta-D-Glucose 6-phosphate. Arbutin 6-phosphate + H2O <=> Hydroquinone + beta-D-Glucose 6-phosphate (R05133, EC 3.2.1.86). Catalysed by 6-phospho-beta-glucosidase: licH; 6-phospho-beta-glucosidase: celA, bglB, ascB, EMQU_2172, bglH, EMQU_0608, bglH3, EMQU_2185.

Compounds on the reference map, across all species:
Pyruvate; Acetyl-CoA; D-Glucose; Acetate; Oxaloacetate; Thiamin diphosphate; Phosphoenolpyruvate; Acetaldehyde; D-Fructose 6-phosphate; D-Glucose 1-phosphate; Glycerone phosphate; D-Glyceraldehyde 3-phosphate; (S)-Lactate; 3-Phospho-D-glycerate; beta-D-Glucose; 3-Phospho-D-glyceroyl phosphate; alpha-D-Glucose; D-Fructose 1,6-bisphosphate; Ethanol; 2-Phospho-D-glycerate; alpha-D-Glucose 6-phosphate; 2,3-Bisphospho-D-glycerate; beta-D-Glucose 6-phosphate; Salicin; 2-(alpha-Hydroxyethyl)thiamine diphosphate; Arbutin; Arbutin 6-phosphate; Salicin 6-phosphate; Enzyme N6-(lipoyl)lysine; Enzyme N6-(dihydrolipoyl)lysine; [Dihydrolipoyllysine-residue acetyltransferase] S-acetyldihydrolipoyllysine

Modules complete in this genome:
Glycolysis, core module involving three-carbon compounds (M00002)
Glycolysis (Embden-Meyerhof pathway), glucose => pyruvate (M00001)
Pyruvate oxidation, pyruvate => acetyl-CoA (M00307)

Related pathways:
Citrate cycle (TCA cycle); Pentose phosphate pathway; Starch and sucrose metabolism; Pyruvate metabolism; Propanoate metabolism; Carbon fixation by Calvin cycle
